A KEGG organism pathway
Organism: Kitasatospora cathayae (Prokaryotes > Bacteria > Actinomycetota > Kitasatospora)
Projected from a reference pathway through KEGG orthologs, so not all of it need apply to this organism.
Only part of this genome's gene assignments is listed here.

Genes:
- rpoB (O1G21_22665): DNA-directed RNA polymerase subunit beta [K03043; EC 2.7.7.6]
- O1G21_22670: DNA-directed RNA polymerase subunit beta' [K03046; EC 2.7.7.6]
- rpoZ (O1G21_31440): DNA-directed RNA polymerase subunit omega [K03060; EC 2.7.7.6]

The pathway described above: RNA polymerase - Kitasatospora cathayae
KEGG pathway kch03020
Class: Genetic Information Processing > Transcription
